Coenzyme A biosynthesis in Faecalicatena orotica

Class: Cofactor biosynthesis. Proteins placed by automatic annotation (unreviewed entries).

Sub-pathway: CoA from (R)-pantothenate
Step 1 of 5: pantothenate kinase (EC 2.7.1.33). Genes: coaX (A8806_11162, A0A2Y9CAE4)
  (R)-pantothenate + ATP = (R)-4'-phosphopantothenate + ADP + H(+) [RHEA:16373]
Step 4 of 5: pantetheine-phosphate adenylyltransferase (EC 2.7.7.3). Genes: coaD (A8806_10352, A0A2Y9BA88)
  (R)-4'-phosphopantetheine + ATP + H(+) = 3'-dephospho-CoA + diphosphate [RHEA:19801]
Step 5 of 5: dephospho-CoA kinase (EC 2.7.1.24). Genes: coaE (A8806_10151, A0A2Y9BDF9)
  3'-dephospho-CoA + ATP = ADP + CoA + H(+) [RHEA:18245]
